L3_c (haecon-GEM): Tricarboxylic acid cycle and glyoxylate/dicarboxylate metabolism
Organism: Haemonchus contortus
6 reactions and 12 genes.

1. (S)-malate:NAD+ oxidoreductase (MAR04139), EC 1.1.1.37
   H+ + NADH + OAA <-> malate + NAD+  (cytosol)
   Genes: V3C99_016268
   Rhea 21432; KEGG R00342; MetaNetX MNXR101439

2. (S)-malate:NAD+ oxidoreductase (MAR04141), EC 1.1.1.37
   H+ + NADH + OAA <-> malate + NAD+  (mitochondria)
   Genes: V3C99_000087
   Rhea 21435, 21432; KEGG R00342; MetaNetX MNXR101439

3. succinate:quinone oxidoreductase (MAR04652), EC 1.3.5.1
   fumarate + ubiquinol <-> succinate + ubiquinone  (mitochondria)
   Genes: (V3C99_012920 or V3C99_012922 or V3C99_013149) and V3C99_000883 and V3C99_011898 and V3C99_019186
   Rhea 13713, 30343; KEGG R00408, R02164; MetaNetX MNXR107340, MNXR99636

4. Succinate:CoA ligase (GDP-forming) (MAR04147), EC 6.2.1.4
   CoA + GTP + succinate <-> GDP + Pi + succinyl-CoA  (mitochondria)
   Genes: ((V3C99_000877 or V3C99_007948) and V3C99_009232) or ((V3C99_000877 or V3C99_007948) and V3C99_010971)
   Rhea 22123, 22120; KEGG R00432; MetaNetX MNXR104637

5. Succinate:CoA ligase (ADP-forming) (MAR04152), EC 6.2.1.5
   ADP + Pi + succinyl-CoA <-> ATP + CoA + succinate  (mitochondria)
   Genes: ((V3C99_000877 or V3C99_007948) and V3C99_009232) or ((V3C99_000877 or V3C99_007948) and V3C99_010971)
   Rhea 17664, 17661; KEGG R00405; MetaNetX MNXR104635

6. Malate Dehydrogenase, Peroxisomal (MAR08981)
   NAD+ + malate <-> H+ + NADH + OAA  (peroxisome)
   MetaNetX MNXR101439

Genes: V3C99_016268, V3C99_000087, V3C99_000877, V3C99_007948, V3C99_009232, V3C99_010971, V3C99_012920, V3C99_012922, V3C99_013149, V3C99_000883, V3C99_011898, V3C99_019186